Organism: Cardamine hirsuta
Source: MapMan bin assignment (PLAZA 5.0)

Genes assigned to this bin (2):
- CARHR086910
- CARHR199930

MapMan bin: Protein biosynthesis > organelle machinery > mitochondrial ribosome > large ribosomal subunit proteome > component mtRPL10 or psRPL10
Identifier: 17.7.1.1.10
Parent bin: Protein biosynthesis > organelle machinery > mitochondrial ribosome > large ribosomal subunit proteome
